Pectin degradation in Ascochyta rabiei

Class: Glycan metabolism. Proteins placed by automatic annotation (unreviewed entries).

Sub-pathway: 2-dehydro-3-deoxy-D-gluconate from pectin
Step 1 of 5: pectinesterase (EC 3.1.1.11). Genes: ST47_g9713 (A0A162WM35), PME (ST47_g642, A0A163LY48)
  [(1->4)-alpha-D-galacturonosyl methyl ester](n) + n H2O = [(1->4)-alpha-D-galacturonosyl](n) + n methanol + n H(+) [RHEA:22380]

Not placed at a step:
Other members. Genes: ST47_g3951 (A0A163GMG4)
